1,4-dihydroxy-2-naphthoate biosynthesis in Nocardiopsis dassonvillei subsp. dassonvillei DSM 43111

Class: Quinol/quinone metabolism. Proteins placed by automatic annotation (unreviewed entries).

Sub-pathway: 1,4-dihydroxy-2-naphthoate from chorismate
Step 2 of 7: 2-succinyl-5-enolpyruvyl-6-hydroxy-3-cyclohexene-1-carboxylic-acid synthase (EC 2.2.1.9). Genes: menD (Ndas_2565, D7AXT0)
  isochorismate + 2-oxoglutarate + H(+) = 5-enolpyruvoyl-6-hydroxy-2-succinyl-cyclohex-3-ene-1-carboxylate + CO2 [RHEA:25593]
Step 4 of 7: o-succinylbenzoate synthase (EC 4.2.1.113). Genes: menC (Ndas_2566, D7AXT1)
  (1R,6R)-6-hydroxy-2-succinyl-cyclohexa-2,4-diene-1-carboxylate = 2-succinylbenzoate + H2O [RHEA:10196]
Step 6 of 7: 1,4-dihydroxy-2-naphthoyl-CoA synthase (EC 4.1.3.36). Genes: menB (Ndas_2567, D7AXT2)
  2-succinylbenzoyl-CoA + H(+) = 1,4-dihydroxy-2-naphthoyl-CoA + H2O [RHEA:26562]
